# Glycerophospholipid metabolism - Brucella ovis
KEGG pathway bov00564
Organism: Brucella ovis (Prokaryotes > Bacteria > Alphaproteobacteria > Brucella)
Projected from a reference pathway through KEGG orthologs, so not all of it need apply to this organism.
Class: Metabolism > Lipid metabolism

Phosphatidylcholine (PC) biosynthesis, PE => PC (module M00091, complete in this genome):
(1) Phosphatidylethanolamine => Phosphatidyl-N-methylethanolamine. S-Adenosyl-L-methionine + Phosphatidylethanolamine <=> S-Adenosyl-L-homocysteine + Phosphatidyl-N-methylethanolamine (R02056, EC 2.1.1.17). Catalysed by phosphatidylethanolamine/phosphatidyl-N-methylethanolamine N-methyltransferase: pmtA (BOV_2043).
(2) Phosphatidyl-N-methylethanolamine => Phosphatidyl-N-dimethylethanolamine. S-Adenosyl-L-methionine + Phosphatidyl-N-methylethanolamine <=> S-Adenosyl-L-homocysteine + Phosphatidyl-N-dimethylethanolamine (R03424, EC 2.1.1.71). Catalysed by phosphatidylethanolamine/phosphatidyl-N-methylethanolamine N-methyltransferase: pmtA.
(3) Phosphatidyl-N-dimethylethanolamine => Phosphatidylcholine. S-Adenosyl-L-methionine + Phosphatidyl-N-dimethylethanolamine <=> S-Adenosyl-L-homocysteine + Phosphatidylcholine (R01320, EC 2.1.1.71). Catalysed by phosphatidylethanolamine/phosphatidyl-N-methylethanolamine N-methyltransferase: pmtA.

Phosphatidylethanolamine (PE) biosynthesis, PA => PS => PE (module M00093, complete in this genome):
(1) Phosphatidate => CDP-diacylglycerol. CTP + Phosphatidate <=> Diphosphate + CDP-diacylglycerol (R01799, EC 2.7.7.41). Catalysed by phosphatidate cytidylyltransferase: cdsA (BOV_1114).
(2) CDP-diacylglycerol => Phosphatidylserine. CDP-diacylglycerol + L-Serine <=> CMP + Phosphatidylserine (R01800, EC 2.7.8.8). Catalysed by CDP-diacylglycerol---serine O-phosphatidyltransferase: BOV_0451.
(3) Phosphatidylserine => Phosphatidylethanolamine. Phosphatidylserine <=> Phosphatidylethanolamine + CO2 (R02055, EC 4.1.1.65). Catalysed by phosphatidylserine decarboxylase: BOV_0450.

Further reactions:
* 1,2-Diacyl-sn-glycerol => Phosphatidate. ATP + 1,2-Diacyl-sn-glycerol <=> ADP + Phosphatidate (R02240, EC 2.7.1.107). Catalysed by diacylglycerol kinase (ATP): dgkA (BOV_0980).
* sn-Glycerol 3-phosphate <=> Glycerone phosphate. sn-Glycerol 3-phosphate + NAD+ <=> Glycerone phosphate + NADH + H+ (R00842, EC 1.1.1.94). Catalysed by glycerol-3-phosphate dehydrogenase (NAD(P)+): gpsA (BOV_1817).
* 1-Acyl-sn-glycerol 3-phosphate => Phosphatidate. Phosphatidate + CoA <=> 1-Acyl-sn-glycerol 3-phosphate + Acyl-CoA (R02241, EC 2.3.1.51). Catalysed by 1-acyl-sn-glycerol-3-phosphate acyltransferase: BOV_1920.
* sn-Glycerol 3-phosphate <=> Glycerone phosphate. sn-Glycerol 3-phosphate + NADP+ <=> Glycerone phosphate + NADPH + H+ (R00844, EC 1.1.1.94). Catalysed by glycerol-3-phosphate dehydrogenase (NAD(P)+): gpsA.
* sn-Glycerol 3-phosphate <=> Glycerone phosphate. sn-Glycerol 3-phosphate + FAD <=> Glycerone phosphate + FADH2 (R00848, EC 1.1.5.3). Catalysed by glycerol-3-phosphate dehydrogenase: glpD (BOV_0192).
* sn-Glycerol 3-phosphate => 1-Acyl-sn-glycerol 3-phosphate. Acyl phosphate + sn-Glycerol 3-phosphate <=> 1-Acyl-sn-glycerol 3-phosphate + Orthophosphate (R12241, EC 2.3.1.275). Catalysed by acyl phosphate:glycerol-3-phosphate acyltransferase: BOV_A0566.
* CDP-diacylglycerol => Phosphatidylglycerophosphate. CDP-diacylglycerol + sn-Glycerol 3-phosphate <=> CMP + Phosphatidylglycerophosphate (R01801, EC 2.7.8.5). Catalysed by CDP-diacylglycerol---glycerol-3-phosphate 3-phosphatidyltransferase: pgsA (BOV_0689).
* Phosphatidylglycerol => Cardiolipin. 2 Phosphatidylglycerol <=> Cardiolipin + Glycerol (R07390, EC 2.7.8.-). Catalysed by cardiolipin synthase A/B: cls (BOV_A0998).
* CDP-diacylglycerol => Phosphatidylcholine. CDP-diacylglycerol + Choline <=> CMP + Phosphatidylcholine (R05794, EC 2.7.8.24). Catalysed by phosphatidylcholine synthase: BOV_A0538.

Other genes on the map:
* BOV_A0044: putative lysophospholipase L2 [K01048; EC 3.1.1.5]

Modules complete in this genome:
* Phosphatidylcholine (PC) biosynthesis, PE => PC (M00091)
* Phosphatidylethanolamine (PE) biosynthesis, PA => PS => PE (M00093)
